Mannan Metabolism in Bifidobacterium cuniculi LMG 10738
Subsystem of EMBL GEMs Bifidobacterium cuniculi LMG 10738, a genome-scale metabolic model of Bifidobacterium cuniculi LMG 10738. It holds 3 reactions and 1 gene.
The model file names no subsystems; reactions are grouped by the subsystem or pathway that their identifiers have in BiGG, VMH, KEGG or MetaCyc, so a group may be only a fragment of its pathway.

1. Mannase (MANA3)
   H2O + Mannotetraose → D-Mannose + Mannotriose (beta-1,4)  (cytosol)
   Genes: WP_033518391.1

2. Mannase (MANA2)
   H2O + Mannotriose (beta-1,4) → D-Mannose + Mannobiose (beta-1,4)  (cytosol)
   Genes: WP_033518391.1

3. Mannase (MANA1)
   H2O + Mannobiose (beta-1,4) → 2 D-Mannose  (cytosol)
   Genes: WP_033518391.1